Pathway: Exopolysaccharide biosynthesis - Tomitella fengzijianii
KEGG pathway toy00543
Organism: Tomitella fengzijianii (Prokaryotes > Bacteria > Actinomycetota > Tomitella)
Projected from a reference pathway through KEGG orthologs, so not all of it need apply to this organism.
Class: Metabolism > Glycan biosynthesis and metabolism

Extracellular polysaccharides or exopolysaccharides (EPS) are diverse macromolecules synthesized by microorganisms and secreted into the surrounding environment. Major parts of biofilms for bacterial communities are formed by exopolysaccharides, such as colonic acid, alginate, Psl polysaccharide, poly-N-acetyl-glucosamine and vibrio polysaccharide. Other examples of EPSs include amylovoran and stewartan in plant-pathogenic bacteria, as well as industrially used xanthan.

Genes:
  FO059_08065: undecaprenyl/decaprenyl-phosphate alpha-N-acetylglucosaminyl 1-phosphate transferase [K02851; EC 2.7.8.33, 2.7.8.35]
  cysE (FO059_01690): serine O-acetyltransferase [K00640; EC 2.3.1.30]
